Organism: Mycoavidus cysteinexigens. Proteins placed by automatic annotation (unreviewed entries).

Sub-pathway: D-alanine from L-alanine
Step 1 of 1: alanine racemase (EC 5.1.1.1). Genes: MCB1EB_0950 (A0A2Z6EUK7)
  L-alanine = D-alanine [RHEA:20249]

Pathway: D-alanine biosynthesis (amino-acid biosynthesis) in Mycoavidus cysteinexigens.
